A pathway in Canis familiaris.

Interactions:
- IL17A binds IL17RA
- IL17C binds IL17RE
- IL17F binds IL17RA
- IL17B binds IL17RB
- IL25 binds IL17RB
- IL17RC binds IL17RA
- TRAF3IP2 leads to TRAF6
- TRAF3IP2 leads to mRNA STABILITY (dashed line)
- TRAF6 leads to MAP3K7
- TRAF6 leads to IKBKG (dashed line)
- TRAF6 leads to (MAPK1, MAPK3) (dashed line)
- TRAF6 leads to MAPK1 (dashed line)
- MAP3K7 catalyses MAP3K14
- MAP3K7 leads to IKBKB (dashed line)
- MAP3K14 leads to CEBPB [nucleus] (dashed line)
- MAP3K14 leads to NFkB (RELA, NFKB1) (dashed line)
- IKBKB leads to IKBKG (dashed line)
- IKBKB leads to NFKBIB (dashed line)
- NFKBIB inhibits (RELA, NFKB1)
- (RELA, NFKB1) -- INFLAMMATORY FACTORS
- (RELA, NFKB1) leads to HOST DEFENSE GENES (dashed line)
- (MAPK1, MAPK3) leads to INFLAMMATORY FACTORS (dashed line)
- (MAPK1, MAPK3) leads to SP1 [nucleus] (dashed line)
- (MAPK1, MAPK3) leads to CEBPB [nucleus] (dashed line)
- (MAPK1, MAPK3) leads to (RELA, NFKB1) (dashed line)
- MAPK1 leads to CEBPB [nucleus] (dashed line)
- (JAK2, JAK1) leads to PIK3CA (dashed line)
- (JAK2, JAK1) leads to STAT3 [nucleus] (dashed line)
- PIK3CA leads to AKT1 (dashed line)
- AKT1 leads to GSK3B (dashed line)
- STAT3 [nucleus] -- INFLAMMATORY FACTORS
- STAT3 [nucleus] leads to HOST DEFENSE GENES (dashed line)
- (MAP3K7, TRAF6, TRAF3IP2) leads to NFkB (NFKB1, RELA) (dashed line)
- (MAP3K7, TRAF6, TRAF3IP2) leads to MAPK (dashed line)
- NFkB (NFKB1, RELA) leads to TH2 CYTOKINES (dashed line)
- MAPK leads to TH2 CYTOKINES (dashed line)
- NFKB1 [nucleus] binds RELA [nucleus]

Also drawn, without a connecting line: IL17D; IL17RD; TRAF3; MAPK3; CEBPD [nucleus]

Genes and proteins (32): TRAF6, IL17RD, IKBKG, PIK3CA, MAPK1, RELA, GSK3B, SP1, NFKB1, IL17RE, IL17A, AKT1, IL17F, TRAF3IP2, JAK2, IKBKB, IL17D, STAT3, NFKBIB, IL17C, IL25, IL17RC, MAP3K7, CEBPB, IL17RA, IL17RB, MAP3K14, IL17B, CEBPD, JAK1, TRAF3, MAPK3

Pathway name: IL17 signaling
Organism: Canis familiaris. WikiPathways WP2112.
This pathway was inferred from Homo sapiens pathway WP2112.gpml (WP2112_r137374) with a 95.0% conversion rate.
Classified as: interleukin-17 family mediated signaling pathway; cytokine mediated signaling pathway

Interleukin 17 is a family of cytokines that acts as potent mediators in delayed-type reactions by increasing chemokine production in various tissues to recruit monocytes and neutrophils to the site of inflammation, similar to Interferon gamma. IL-17 is produced by T-helper cells and is induced by IL-23 which results in destructive tissue damage in delayed-type reactions. Interleukin 17 as a family functions as proinflammatory cytokines that responds to the invasion of the immune system by extracellular pathogens. Interleukin 17 acts synergistically with tumor necrosis factor and interleukin-1.


Proteins on this pathway have targeted assays available via the CPTAC Assay Portal

References:
- Gu C et al. (2013) IL-17 family: cytokines, receptors and signaling. Cytokine. PMID 24011563